A KEGG organism pathway
Organism: Leclercia adecarboxylata (Prokaryotes > Bacteria > Enterobacteria > Leclercia)
Genes are placed on KEGG's reference pathway by orthology. The organism may not use every step.

## Genes
APT61_10210: glyceraldehyde-3-phosphate dehydrogenase [K00134; EC 1.2.1.12]
APT61_13280: glyceraldehyde-3-phosphate dehydrogenase [K00134; EC 1.2.1.12]

This pathway is Pathogenic Escherichia coli infection - Leclercia adecarboxylata.
KEGG pathway lax05130
Class: Human Diseases > Infectious disease: bacterial
